Ascorbate and aldarate metabolism - Dyadobacter chenhuakuii
KEGG pathway dyc00053
Organism: Dyadobacter chenhuakuii (Prokaryotes > Bacteria > Bacteroidota > Dyadobacter)
Projected from a reference pathway through KEGG orthologs, so not all of it need apply to this organism.
Class: Metabolism > Carbohydrate metabolism

Reactions:
UDP-glucose => UDP-glucuronate. UDP-glucose + H2O + 2 NAD+ <=> UDP-glucuronate + 2 NADH + 2 H+ (R00286, EC 1.1.1.22). Catalysed by UDPglucose 6-dehydrogenase: NFI80_22475.
beta-D-Glucuronoside => D-Glucuronate. H2O + beta-D-Glucuronoside <=> D-Glucuronate + Alcohol (R01478, EC 3.2.1.31). Catalysed by beta-glucuronidase: NFI80_24410.
L-Gulonate <=> L-Gulono-1,4-lactone. L-Gulono-1,4-lactone + H2O <=> L-Gulonate (R02933, EC 3.1.1.17). Catalysed by gluconolactonase: NFI80_03285, NFI80_13460.
L-Ribulose 5-phosphate <=> D-Xylulose 5-phosphate (R05850, EC 5.1.3.4). Catalysed by L-ribulose-5-phosphate 4-epimerase: NFI80_03410.
2,5-Dioxopentanoate <=> 2-Oxoglutarate. 2,5-Dioxopentanoate + NADP+ + H2O <=> 2-Oxoglutarate + NADPH + H+ (R00264, EC 1.2.1.26). Catalysed by 2,5-dioxopentanoate dehydrogenase: NFI80_02920, NFI80_15750.
2-Dehydro-3-deoxy-D-xylonate <=> 2,5-Dioxopentanoate. 2-Dehydro-3-deoxy-D-xylonate <=> 2,5-Dioxopentanoate + H2O (R09186, EC 4.2.1.141). Catalysed by 2-dehydro-3-deoxy-D-arabinonate dehydratase: NFI80_18160.
L-Arabinonate <=> 2-Dehydro-3-deoxy-L-arabinonate. L-Arabinonate <=> 2-Dehydro-3-deoxy-L-arabinonate + H2O (R02522, EC 4.2.1.25). Catalysed by L-arabonate dehydrase: NFI80_14375.

Compounds on the reference map, across all species:
Pyruvate; 2-Oxoglutarate; UDP-glucose; Ascorbate; GDP-mannose; myo-Inositol; UDP-glucuronate; D-Glucuronate; D-Arabinose; D-Xylulose 5-phosphate; L-Arabinose; D-Galacturonate; 2,5-Dioxopentanoate; L-Arabinonate; D-Tagaturonate; UDP-D-galacturonate; 3-Dehydro-L-gulonate; D-Arabinono-1,4-lactone; 5-Dehydro-4-deoxy-D-glucarate; 2-Dehydro-3-deoxy-L-arabinonate; L-Gulonate; D-Glucarate; D-Arabinonate; D-Galactarate; L-Gulono-1,4-lactone; Monodehydroascorbate; L-Ribulose 5-phosphate; L-Arabinono-1,4-lactone; L-Galactono-1,4-lactone; 2-Hydroxy-3-oxopropanoate; Threonate; L-Galactose; GDP-L-galactose; D-Glucuronolactone; beta-D-Glucuronoside; 3-Dehydro-L-threonate; L-xylo-Hexulonolactone; L-Xylulose 5-phosphate; 2-Dehydro-3-deoxy-D-xylonate; 2-Dehydro-3-deoxy-D-glucarate; 1-Phospho-alpha-D-galacturonate; (4R,5S)-4,5,6-Trihydroxy-2,3-dioxohexanoate; D-Glucuronate 1-phosphate; L-Xylonate; L-Lyxonate; Dehydroascorbate; Dehydro-D-arabinono-1,4-lactone; 3-Dehydro-L-gulonate 6-phosphate; L-Gulose; L-Gulose 1-phosphate; GDP-L-gulose; beta-L-Galactose 1-phosphate; L-Galactonate; L-Ascorbate 6-phosphate; D-Galactaro-1,5-lactone; D-Galactaro-1,4-lactone; L-Galactono-1,5-lactone

Related pathways:
Citrate cycle (TCA cycle); Pentose and glucuronate interconversions; Fructose and mannose metabolism; Amino sugar and nucleotide sugar metabolism; Glyoxylate and dicarboxylate metabolism
